Pathway: Nucleotide excision repair - Pantoea piersonii
KEGG pathway kpie03420
Organism: Pantoea piersonii (Prokaryotes > Bacteria > Enterobacteria > Pantoea)
Projected from a reference pathway through KEGG orthologs, so not all of it need apply to this organism.
Class: Genetic Information Processing > Replication and repair

Genes:
* mfd (N5580_10705): transcription-repair coupling factor [K03723; EC 5.6.2.4]
* uvrA (N5580_16815): excinuclease ABC subunit UvrA [K03701]
* uvrB (N5580_12220): excinuclease ABC subunit UvrB [K03702]
* uvrC (N5580_11160): excinuclease ABC subunit UvrC [K03703]
* uvrD (N5580_17350): DNA helicase II [K03657; EC 5.6.2.4]
* polA (N5580_18120): DNA polymerase I [K02335; EC 2.7.7.7]
* ligA (N5580_04820): NAD-dependent DNA ligase LigA [K01972; EC 6.5.1.2]
